A KEGG organism pathway
Organism: Helicobacter ailurogastricus (Prokaryotes > Bacteria > Campylobacterota > Helicobacter)
Genes are placed on KEGG's reference pathway by orthology. The organism may not use every step.

Reaction sequence 1 (genes listed for only part of it)
(1) alpha-D-Glucose => alpha-D-Glucose 6-phosphate. ATP + alpha-D-Glucose <=> ADP + alpha-D-Glucose 6-phosphate (R01786, EC 2.7.1.2). Catalysed by glucokinase: glk (ASB7_14470).
(2) alpha-D-Glucose 6-phosphate <=> D-Fructose 6-phosphate (R13199, EC 5.3.1.9). Catalysed by glucose-6-phosphate isomerase: pgi (ASB7_14460).
(3) D-Fructose 6-phosphate => D-Fructose 1,6-bisphosphate. Reaction R00756 or R05805. No gene is listed for this step.
(4) D-Fructose 1,6-bisphosphate <=> Glycerone phosphate + D-Glyceraldehyde 3-phosphate (R01068, EC 4.1.2.13). Catalysed by fructose-bisphosphate aldolase, class II: fba (ASB7_12830).
(5) Glycerone phosphate <=> D-Glyceraldehyde 3-phosphate. D-Glyceraldehyde 3-phosphate <=> Glycerone phosphate (R01015, EC 5.3.1.1). Catalysed by triosephosphate isomerase (TIM): tpiA (ASB7_00330).
(6) D-Glyceraldehyde 3-phosphate <=> 3-Phospho-D-glyceroyl phosphate. D-Glyceraldehyde 3-phosphate + Orthophosphate + NAD+ <=> 3-Phospho-D-glyceroyl phosphate + NADH + H+ (R01061, EC 1.2.1.12). Catalysed by glyceraldehyde 3-phosphate dehydrogenase (phosphorylating): ASB7_08650.
(7) 3-Phospho-D-glyceroyl phosphate <=> 3-Phospho-D-glycerate. ATP + 3-Phospho-D-glycerate <=> ADP + 3-Phospho-D-glyceroyl phosphate (R01512, EC 2.7.2.3). Catalysed by phosphoglycerate kinase: pgk (ASB7_08660).
(8) 3-Phospho-D-glycerate <=> 2-Phospho-D-glycerate. 2-Phospho-D-glycerate <=> 3-Phospho-D-glycerate (R01518, EC 5.4.2.12). Catalysed by 2,3-bisphosphoglycerate-independent phosphoglycerate mutase: gpmI (ASB7_01590).
(9) 2-Phospho-D-glycerate <=> Phosphoenolpyruvate. 2-Phospho-D-glycerate <=> Phosphoenolpyruvate + H2O (R00658, EC 4.2.1.11). Catalysed by enolase 1/2/3: eno (ASB7_12400).
(10) Phosphoenolpyruvate => Pyruvate. Reaction R00200. No gene is listed for this step.

Further reactions
* D-Fructose 1,6-bisphosphate => D-Fructose 6-phosphate. D-Fructose 1,6-bisphosphate + H2O <=> D-Fructose 6-phosphate + Orthophosphate (R00762, EC 3.1.3.11). Catalysed by fructose-1,6-bisphosphatase I: fbp (ASB7_01640).
* Pyruvate <=> Acetyl-CoA. 2 Reduced ferredoxin + Acetyl-CoA + CO2 + 2 H+ <=> 2 Oxidized ferredoxin + Pyruvate + CoA (R01196, EC 1.2.7.1, 1.2.7.11). Catalysed by pyruvate ferredoxin oxidoreductase alpha subunit: porA (ASB7_01070); pyruvate ferredoxin oxidoreductase beta subunit: ASB7_01050, ASB7_01060; pyruvate ferredoxin oxidoreductase delta subunit: porD (ASB7_01080); pyruvate ferredoxin oxidoreductase gamma subunit: ASB7_01090; 2-oxoglutarate/2-oxoacid ferredoxin oxidoreductase subunit alpha: oorA (ASB7_04070); 2-oxoglutarate/2-oxoacid ferredoxin oxidoreductase subunit beta: oorB (ASB7_04080).
* beta-D-Glucose => beta-D-Glucose 6-phosphate. ATP + beta-D-Glucose <=> ADP + beta-D-Glucose 6-phosphate (R01600, EC 2.7.1.2). Catalysed by glucokinase: glk.
* alpha-D-Glucose 6-phosphate <=> beta-D-Glucose 6-phosphate (R02739, EC 5.3.1.9). Catalysed by glucose-6-phosphate isomerase: pgi.
* alpha-D-Glucose 6-phosphate <=> beta-D-Fructose 6-phosphate (R02740, EC 5.3.1.9). Catalysed by glucose-6-phosphate isomerase: pgi.
* Pyruvate <=> Phosphoenolpyruvate. ATP + Pyruvate + H2O <=> AMP + Phosphoenolpyruvate + Orthophosphate (R00199, EC 2.7.9.2). Catalysed by pyruvate, water dikinase: ASB7_10450.
* Acetaldehyde <=> Acetate. Acetaldehyde + NADP+ + H2O <=> Acetate + NADPH + H+ (R00711, EC 1.2.1.-). Catalysed by aldehyde dehydrogenase: aldA (ASB7_16350).
* Ethanol <=> Acetaldehyde. Ethanol + NADP+ <=> Acetaldehyde + NADPH + H+ (R00746, EC 1.1.1.2). Catalysed by alcohol dehydrogenase (NADP+): ASB7_14010.
* Ethanol <=> Acetaldehyde. Ethanol + NAD+ <=> Acetaldehyde + NADH + H+ (R00754, EC 1.1.1.1). Catalysed by alcohol dehydrogenase, propanol-preferring: ASB7_16340.
* D-Glucose 1-phosphate <=> alpha-D-Glucose 6-phosphate (R00959, EC 5.4.2.2). Catalysed by phosphomannomutase / phosphoglucomutase: algC (ASB7_12630).

Compounds on the reference map, across all species
Pyruvate; Acetyl-CoA; D-Glucose; Acetate; Oxaloacetate; Thiamin diphosphate; Phosphoenolpyruvate; Acetaldehyde; D-Fructose 6-phosphate; D-Glucose 1-phosphate; Glycerone phosphate; D-Glyceraldehyde 3-phosphate; (S)-Lactate; 3-Phospho-D-glycerate; beta-D-Glucose; 3-Phospho-D-glyceroyl phosphate; alpha-D-Glucose; D-Fructose 1,6-bisphosphate; Ethanol; 2-Phospho-D-glycerate; alpha-D-Glucose 6-phosphate; 2,3-Bisphospho-D-glycerate; beta-D-Glucose 6-phosphate; Salicin; 2-(alpha-Hydroxyethyl)thiamine diphosphate; Arbutin; Arbutin 6-phosphate; Salicin 6-phosphate; Enzyme N6-(lipoyl)lysine; Enzyme N6-(dihydrolipoyl)lysine; [Dihydrolipoyllysine-residue acetyltransferase] S-acetyldihydrolipoyllysine

Name of this pathway: Glycolysis / Gluconeogenesis - Helicobacter ailurogastricus
KEGG pathway hail00010
Class: Metabolism > Carbohydrate metabolism

Glycolysis is the process of converting glucose into pyruvate and generating small amounts of ATP (energy) and NADH (reducing power). It is a central pathway that produces important precursor metabolites: six-carbon compounds of glucose-6P and fructose-6P and three-carbon compounds of glycerone-P, glyceraldehyde-3P, glycerate-3P, phosphoenolpyruvate, and pyruvate. Acetyl-CoA, another important precursor metabolite, is produced by oxidative decarboxylation of pyruvate. When the enzyme genes of this pathway are examined in completely sequenced genomes, the reaction steps of three-carbon compounds from glycerone-P to pyruvate form a conserved core module, which is found in almost all organisms and which sometimes contains operon structures in bacterial genomes. Gluconeogenesis is a synthesis pathway of glucose from noncarbohydrate precursors. It is essentially a reversal of glycolysis with minor variations of alternative paths.

Modules complete in this genome
* Pyruvate oxidation, pyruvate => acetyl-CoA (M00307)

Related pathways
* Citrate cycle (TCA cycle); Pentose phosphate pathway; Starch and sucrose metabolism; Pyruvate metabolism; Propanoate metabolism; Carbon fixation by Calvin cycle
